UDP-N-acetyl-alpha-D-glucosamine biosynthesis in Glossina palpalis gambiensis

Class: Nucleotide-sugar biosynthesis. Proteins placed by automatic annotation (unreviewed entries).

Sub-pathway: N-acetyl-alpha-D-glucosamine 1-phosphate from alpha-D-glucosamine 6-phosphate (route I)
Step 1 of 2: glucosamine-phosphate N-acetyltransferase (EC 2.3.1.4). Genes: GPPI035977 (A0A1B0BNY9)
  D-glucosamine 6-phosphate + acetyl-CoA = N-acetyl-D-glucosamine 6-phosphate + CoA + H(+) [RHEA:10292]
Step 2 of 2: phosphoacetylglucosamine mutase (EC 5.4.2.3). Genes: GPPI005541 (A0A1B0AR70)
  N-acetyl-alpha-D-glucosamine 1-phosphate = N-acetyl-D-glucosamine 6-phosphate [RHEA:23804]

Sub-pathway: alpha-D-glucosamine 6-phosphate from D-fructose 6-phosphate
Step 1 of 1: glutamine--fructose-6-phosphate transaminase (isomerizing) (EC 2.6.1.16). Genes: GPPI017283 (A0A1B0B338), GPPI034665 (A0A1B0BMC5), GPPI046739 (A0A1B0C1Q0)
  D-fructose 6-phosphate + L-glutamine = D-glucosamine 6-phosphate + L-glutamate [RHEA:13237]
